Organism: Rattus norvegicus (translated from human by orthology)

Regulation collected from pathway and interaction resources:
1. Binding partners, no direction known: Tfip11 [HINT, HuRI, IntAct; PMID 33961781, 32296183]

Target: Cfap184
Identifier: D3Z9F2